Organism: Brassica napus
Source: MapMan bin assignment (PLAZA 5.0) (part 1 of 2)

Primary active (596):
A05p27400, C03p52600, A07p22440, C08p32720, C06p37410, C07p15160, A09p06850, A10p20290, A03p47440, A05p08630, C08p33730, C02p19180, A06p08830, C02p14310, C02p56920, C04p58820, C07p60210, BNapus_Darmor_BZH_scaffold_133p00080, C08p00100, C03p35370, C06p28120, C01p36520, A04p21630, A09p50230, A07p12700,
A02p33950, C01p08990, A07p01610, C04p10940, A05p00800, A05p07050, C06p47010, A09p38130, A07p09950, A01p17210, A01p04740, C04p37140, C07p03330, A01p17270, A06p01040, A05p13810, A03p26130, C08p50490, C03p71950, A06p19870, C03p18050, C03p12720, A08p30710, A10p31200, A10p14430,
C09p02140, A06p42680, A09p35860, C04p08440, A08p32590, C09p42420, C07p37780, C06p09150, A07p24300, C01p43020, A03p62660, A06p02470, C05p54840, A10p32200, C04p23490, C03p88830, A09p13650, C03p51530, C02p41890, C08p15700, C03p46170, C07p01320, C03p26240, A06p19860, A07p26770,
C08p39930, C03p71970, A01p08280, C07p27770, A01p28860, A02p17600, C07p15060, C08p44820, A05p27630, A03p42080, C09p48800, C08p17270, A10p18790, A04p02390, C08p39200, C02p60780, A01p17980, C07p29310, A05p40810, A06p04540, A05p10980, A01p09310, A09p12140, A09p56970, C07p63490,
C05p13730, A03p57260, A06p48830, A08p37660, C01p35440, C07p18890, C05p55170, A04p28230, A03p56890, C05p29360, A04p20490, C09p27180, A06p11580, A03p13680, A07p15860, C05p26660, C01p08870, C01p01870, C07p59250, C07p49470, A04p34770, C07p34450, C09p14360, C04p57120, C03p27900,
C07p55450, A05p18290, A06p16120, A09p36070, A01p07940, A08p31690, C01p52020, A07p31030, C03p77570, A09p46520, A10p02580, A02p28740, C03p23530, A01p37850, A08p01040, C09p28700, A09p12850, A03p22160, C03p74610, C05p30900, A03p30970, A07p35110, C04p65590, C01p52300, A03p38050,
C08p37470, C04p14080, A03p45870, A03p65420, A09p60910, A02p36010, A05p21120, C07p57590, C07p47030, A07p25420, C09p26580, C05p18460, C04p37330, A08p31010, C06p52800, C01p21710, C06p13120, C01p32600, C05p42650, A08p22700, A06p07490, A10p01280, C06p06620, A03p32570, A07p23350,
C02p36070, C08p17790, C01p51870, C02p62370, C09p73000, C07p54570, A03p48930, A09p52580, C03p20920, C05p50880, C06p35250, A02p22410, A06p33050, A06p01050, C05p08260, C08p49110, A03p59570, C01p04650, A09p34600, A03p20320, C01p06490, C07p57560, A03p45000, A09p03670, C04p57740,
C01p21310, A09p51280, C06p07650, A01p27820, A01p08030, C05p42350, C03p76740, C07p54580, C04p10720, A03p29120, C04p37270, A09p58270, A07p09800, A03p01970, A06p11190, A09p36040, C07p53020, C04p33790, C03p77420, A09p14910, A09p65080, C06p16470, C08p34280, A07p27130, C04p37340,
A01p17220, C01p09010, A06p40400, C08p35330, C06p49940, A04p24140, A03p26340, A05p19530, A07p31840, A01p27720, A07p01680, A08p22000, C09p54810, A01p03780, C08p41560, A09p66320, A02p35890, C07p62520, C03p92200, C05p43010, A09p54570, A06p40560, C01p32620, A03p51040, C03p78380,
C05p09050, A03p38030, A06p22850, C04p08170, C06p46050, C08p50340, A01p01700, A05p27510, A04p28470, A05p08820, C07p37390, A01p21320, C02p52230, C02p54850, C03p16040, C06p30350, A06p40590, A08p16610, A01p16990, C08p19800, C03p31170, A08p20740, C04p69120, A05p25570, A02p26360,
A09p02050, A06p39600, C06p52820, A10p14840, C04p22780, C05p39680, A01p04260, A09p00930, A06p11700, C03p39650, C03p38340, A04p28520, C07p11720, A09p61260, C04p32300, A01p25770, A05p44590, A02p22420, C06p53870, A02p42450, A01p07510, A02p33930, C07p57510, A09p51520, A02p40880,
C05p13310, A07p03140, C07p57340, C03p23880, C01p22800, C08p03270, A06p27280, A02p18150, A04p04620, A08p23620, C06p41160, A07p19080, A06p11200, A07p45050, C09p18030, C04p56260, A05p36720, A09p56250, C01p21570, A04p07090, A08p01700, C03p46180, C07p38690, C07p47020, C07p60740,
C07p49430, A06p40290, C07p45420, C08p28850, A01p40340, C09p71820, C09p28240, C05p50140, A02p31890, C07p38680, A07p45210, C03p45850, C06p29870, C07p37650, C09p15240, A07p07820, C02p44780, A06p16360, C06p28680, A06p19880, A09p03760, C05p26530, C05p16220, C02p54760, C05p08070,
C01p51970, A09p63580, A08p17030, C09p35560, A09p22390, A01p17290, C07p34440, C09p49250, C08p47080, A06p39610, C07p57600, C01p05150, A05p33170, A03p54680, C06p14890, C05p40200, A01p15040, C04p60870, C05p35660, A03p37780, A10p29870, C01p32590, A03p12330, C04p18180, C05p10140,
A09p66180, C05p13330, C09p07570, A05p06900, A02p08720, C04p43680, A03p47290, A03p47340, A08p29610, A01p33650, C01p41260, C01p43080, A04p27900, C01p26670, C06p09190, C03p02330, A08p19370, C06p29400, C03p31570, A09p48120, C09p01020, C05p29340, A01p40430, A06p13900, A04p10200,
A06p40610, A01p00200, A05p17110, C02p19290, C08p20050, A09p03820, C06p24400, C03p85940, A07p16140, C04p26310, C04p40670, C06p02810, C08p43840, C09p04050, C05p02380, C09p75180, C02p14610, A03p17850, C04p00960, C07p45430, C02p30180, C09p56890, C02p36080, C07p05270, A06p06780,
A03p20100, C04p50610, C01p35480, C02p16290, A08p26050, A03p59460, A04p16130, C07p47060, A03p48950, A01p18580, C08p40160, A03p14150, C01p08980, A09p65190, C08p18210, C03p85500, A06p08540, A03p59550, C07p37450, A07p38860, C08p44510, A09p60350, C09p70240, C08p17060, C03p57240,
A04p04760, C03p59430, C03p14480, A01p27790, C01p52010, C07p23150, A07p41520, C09p03870, C02p52190, A07p44070, C02p39240, C09p50100, C03p79250, C08p30360, A07p25880, C08p46710, A07p38130, C03p87310, A03p61380, A03p66120, A07p24980, C05p59900, C07p37430, C04p29520, C03p59470,
C03p71980, A07p18600, A04p31700, C01p10890, C03p55570, C02p29250, A03p56330, A01p33710, A09p22110, A01p27930, A03p47410, A08p23300, C01p12610, C05p10440, A10p24690, C09p03950, C07p55180, A07p24060, A08p24480, C08p09920, A09p28060, C01p18910, C04p72540, C04p65790, A03p61470,
A05p17690, C07p23490, C01p00300, A05p36430, A04p22660, A09p63220, A03p44720, A07p30480, A03p47380, C01p21540, C05p01280, A07p44090, C01p09320, C01p23530, A04p01680, A10p15950, A08p21170, A03p47430, A05p25810, A06p46880, C06p25680, C06p15770, C04p29890, C01p04060, A03p47300,
A03p47360, C07p26900, C05p13850, C03p68380, A04p21290, C06p21450, A03p23380, C01p51990, A03p56340, A01p08020, A10p10280, A06p47370, C06p26550, A07p27430, A04p04830, C03p71960, A08p00010, A03p63110, C09p16320, A06p42660, A03p51010, A06p32960, C01p00190, C03p66980, A03p47320,
C06p36050, C03p55880, A02p11570, A09p21340, C04p29460, A09p20950, C07p37040, A07p21660, C01p21770, A03p59530, A01p05870, A08p23930, C03p91310, C06p27370, A02p09760, A02p08560, A06p40840, C06p54050, A09p03650, C05p18790, A08p31520, A01p32250, C05p29610, C06p11040, C08p48920,
C03p37740, C07p62850, C04p65840, A09p57140, A04p04840, A08p23860, A07p26280, A03p59320, A01p40670, C02p49340, C07p03530, C09p63520, C07p37410, A08p18150, C05p53820, C02p02740, C03p46120, C07p47220, A09p38270, C08p34060, C03p18030

Carrier-mediated (2689):
C06p51640, A05p42420, A07p26710, A05p27840, C03p69740, C01p40190, A05p44090, A03p51970, A03p66240, A08p29690, A10p21780, A06p34110, A04p28800, C02p08700, C02p21900, C02p07100, C01p28840, C09p27790, C05p32530, C02p03070, A08p13110, A05p07910, C06p29230, C06p18930, A09p34490,
C02p24990, A07p18850, A07p28490, A03p37660, A06p40680, A07p28950, C08p31880, A03p32490, C08p43580, A04p07290, A07p03540, C04p08200, C07p20650, C05p21700, C08p36500, C01p13440, C04p26750, A03p18570, A03p26080, C01p37550, A05p28740, A02p12720, A03p25860, A08p18350, A09p10230,
C03p70140, C03p32790, A04p24610, A03p30190, C06p12070, A07p36290, C03p77840, C06p39180, A01p39050, C01p00110, C04p46930, A08p20340, A03p19110, C07p61840, A05p42540, A02p20700, A03p31600, C05p13630, C05p53560, A10p21860, C02p15730, A09p62520, C04p25380, C07p37890, A09p24480,
C07p19890, A03p06160, C03p64110, A03p01230, C05p19890, C02p33020, A09p39110, A07p01410, A01p26480, A05p32350, A07p18410, C06p35840, C09p03530, C02p39860, A07p43240, C02p62430, C02p07400, C03p50780, A09p28460, A05p27040, A05p07540, C08p29660, C09p45420, C03p19520, C02p05920,
C03p60690, A06p20250, A02p43020, A09p55610, A01p17470, A09p27920, C03p69670, A08p00360, A06p03840, C04p52440, C01p46560, C09p36490, A09p17730, C05p30720, A01p15820, C03p70110, C03p57770, A06p31230, C03p45710, C01p48380, C05p14520, A10p22900, C06p35160, C03p01610, A08p35320,
C08p00140, C02p27570, C08p05330, C06p33970, A09p41390, C08p03510, A06p17940, C05p41720, C06p16620, C01p47660, C08p19030, C07p10480, A07p30840, C02p29200, A09p07870, C04p14690, C07p29290, A04p14920, A04p02190, A08p12040, C09p64310, C04p61500, C07p18450, A05p01000, A02p41510,
A04p32520, A03p53030, C04p66990, A06p19660, C03p05020, A05p11850, C07p55260, C03p77090, A06p27390, C03p43270, A06p11500, A06p39690, A10p00840, C06p18410, A02p06030, A02p01980, A10p24300, C02p38450, C03p50990, A08p32750, C04p27530, A09p62440, C08p26750, A04p27200, A09p30010,
A10p20080, A07p20190, C09p36030, A06p32550, C08p48400, A05p28130, C06p43660, A09p21570, C07p46640, A01p15380, C05p00870, C06p33130, A03p49870, C02p62440, A01p30400, A03p27400, C09p51330, A07p30870, A08p03030, A01p11600, C08p31520, A02p26490, C09p67250, C05p32700, A06p00100,
C03p40460, C06p47810, A02p06910, A02p13310, C07p33760, C01p44140, C02p56040, C01p24070, A07p38930, C01p17630, C05p56040, A03p04080, C05p57880, A04p30170, A03p21860, C04p46880, C02p36560, A07p41040, A08p30110, C04p38820, A02p05780, C05p03120, C05p14530, C08p06460, C03p27510,
C02p08500, A09p51630, A02p23510, A03p61460, C03p77870, C09p25730, C03p11120, C01p36420, C06p49490, A01p05880, C02p59600, C01p36170, C04p72580, C04p30910, C05p43580, A02p27030, A05p44450, A10p16280, C06p43640, C01p06600, A09p66500, C05p08120, C05p35950, A08p31710, A02p21920,
C04p09510, A07p34580, A01p12970, A03p28760, C01p33800, C08p49740, C05p59200, A08p24050, A03p52220, C03p76480, C09p72700, C03p49040, A05p21360, C03p08340, C09p62310, A09p03570, A02p17550, C03p57730, BNapus_Darmor_BZH_scaffold_155p00010, C01p09070, C09p05050, C03p33110, A05p06510, A08p10040, C08p47000,
C08p40620, A09p55500, A04p29220, A06p37890, A07p34990, A08p28480, A06p37440, C01p06590, C05p07970, C04p08880, A02p37030, C05p18180, C05p32560, C02p32390, C09p27840, C05p24240, C09p30540, A10p33430, A02p31430, C04p23210, C04p17350, A06p17200, C04p52030, C04p48600, A06p43060,
C03p87780, C04p67380, C06p00810, C03p46080, A10p17980, C08p15220, C06p32600, A09p06840, C03p85190, A05p37250, A01p05170, C07p42450, A03p01540, A02p29670, C02p50960, A09p24280, C05p06260, C02p36590, C03p25770, A02p19970, C06p14600, C08p19710, C01p39080, A09p47640, C02p23280,
C06p29300, A06p09380, C02p59540, C05p03950, A02p01410, C02p54630, A02p00380, A06p10660, C07p51090, C08p21140, C03p31100, C05p11820, A02p11800, A03p00570, A10p10690, C03p22140, A03p36020, C09p09720, A03p14410, C09p62200, A09p65240, A09p19760, C08p21720, A09p42030, A06p10710,
C02p32760, BNapus_Darmor_BZH_scaffold_38p01900, A01p34780, A03p19750, A04p11650, A01p06120, C07p06740, C05p17290, C06p36180, A05p08480, A01p02110, A07p12090, C01p24220, C04p63510, C04p67060, A09p60920, C02p42790, C01p13720, C03p54530, C04p38400, C08p38480, C06p21930, C03p49770, A10p27160, A03p36430,
A06p36150, C04p38370, C02p09260, A03p27460, C08p20650, C02p28860, C07p41730, C01p16550, A09p01500, C04p49160, A08p34890, A10p03970, A06p32230, A07p13270, C05p61310, C01p01160, C03p61470, C03p05640, C07p42440, C09p65240, C05p50460, A08p29210, A08p28780, A04p14980, C08p03570,
A06p10600, C04p63720, C05p14550, C02p43960, C03p61990, C06p21620, A03p16900, C09p63080, C02p29150, C08p15750, A01p19150, A08p04140, A06p41830, C09p68170, C06p49500, A03p53940, C04p09070, A09p42200, C03p85280, A10p22670, C07p37310, C01p19900, A05p30130, A03p20930, A02p35740,
A03p07840, C04p47580, C08p45580, C03p89990, A06p27840, C07p50590, A04p05150, A03p25560, C03p73000, A03p00350, C06p06730, A06p04620, A04p05820, C02p48700, A06p29630, A03p15900, C08p17040, C01p13790, A02p02150, C05p21690, C01p20700, A09p25650, A08p25750, C01p51740, C09p63330,
C01p50110, C02p58040, C07p10490, A01p23420, A03p44150, A07p36300, A01p26710, C03p17610, A09p22000, A02p13750, C09p62120, C09p71010, C04p33470, A03p35630, C04p08730, A02p44630, A01p35120, C02p04330, A06p10040, A01p13270, C03p02790, A03p49460, C04p30730, C05p55720, C08p53390,
A09p49130, A03p55050, C03p82000, C02p45850, C06p54340, C07p44290, A09p11150, A08p26890, C03p82110, A01p28500, A01p15930, C04p20680, A02p35150, C01p03700, C09p04160, C05p41830, C09p60850, A07p42080, C06p29530, C09p39700, C09p59460, BNapus_Darmor_BZH_scaffold_78p00330, C08p34400, A10p19140, C09p07560,
C04p65920, A07p15240, A04p00650, A02p02100, C02p30850, A10p21610, C03p51860, C05p14580, C01p21180, A07p24610, C09p64870, C04p59180, A09p37380, A09p04200, A02p27860, A07p31140, C07p31210, A01p30600, A02p12700, C09p56550, A09p59620, C05p11840, C07p36190, A09p18350, A07p30400,
C02p29440, C07p37300, BNapus_Darmor_BZH_scaffold_109p00250, A02p05950, A03p11500, C04p46890, A03p44120, C02p05210, C06p01730, C02p11470, A02p07690, A10p07410, C05p43180, C09p25060, C04p04400, C03p08810, A06p11160, A04p02210, A01p08100, C02p20040, C08p07490, C03p40440, A01p03250, BNapus_Darmor_BZH_scaffold_38p02370, A09p03330,
A06p01990, A10p10960, C09p06830, A06p05210, A09p21720, C02p40100, C05p60050, A09p50870, C06p46320, A10p23800, C02p22120, A07p17620, A07p04680, C09p28160, A04p15740, C02p49470, A03p62760, A03p33190, A08p19200, C06p21740, A09p62250, C07p43920, A08p06390, C07p54220, A09p55370,
C03p19880, A10p23760, A09p57100, A06p44630, C08p27120, C06p54010, A09p30240, A09p60600, A03p34090, A04p05910, A04p15730, A02p34660, A02p02790, C09p27780, C09p56090, C07p61030, A07p40810, A08p35830, A02p27840, C07p10620, C01p24290, C01p32480, A09p48750, A02p00680, A03p21760,
A02p22770, C02p07370, C09p20280, A03p20670, C09p05570, C04p07610, C03p67740, C03p26040, A05p25290, A03p31610, A07p45170, A09p07810, A10p27970, A07p44850, A05p16900, A07p30370, A03p31570, C09p59270, A04p10190, C01p38640, C05p51790, A04p07410, C07p18770, A08p21890, C03p46490,
C08p31440, A03p00580, C07p53370, A07p04710, C06p23580, C04p59150, A03p57550, A04p25580, A07p31810, C01p44210, A08p35260, C06p29260, A05p19500, A01p07430, C06p22350, C04p66470, A05p38290, BNapus_Darmor_BZH_scaffold_229p00080, A01p11640, A01p29730, C04p46570, C01p40210, C09p45300, A01p04730, C09p69720,
A03p56190, C03p48380, C07p52350, A06p06710, C01p33790, A08p13580, A09p27090, A02p11220, A03p51980, C09p05120, C02p27540, A01p13670, A02p42050, C03p38590, C02p18740, A08p31360, C04p10420, A09p59210, A06p31820, C04p15420, A03p09600, A07p28810, A09p66030, C01p48260, A02p19790,
C09p31350, A04p29800, C07p59240, A06p10020, A03p04530, A02p38590, A05p00330, C09p66940, BNapus_Darmor_BZH_scaffold_38p02150, C07p50530, A02p03750, C05p45560, C07p53010, C06p37930, C09p59760, A04p20350, A04p26680, A03p41640, A06p05770, C04p02300, C04p07520, C06p45240, A07p05320, C09p67230, BNapus_Darmor_BZH_scaffold_167p00070,
A08p12600, C07p41840, A06p44010, C03p55530, C03p34780, C09p00340, C07p07510, A03p34680, C09p08810, C03p67370, A01p31520, C02p36600, A01p11610, C05p63720, C01p12000, C06p53470, A04p28730, C06p47080, A03p40570, A02p05750, C05p02740, A02p29600, A02p17490, C02p17530, A07p01110,
C06p40150, C08p50950, C04p38660, C04p07600, A01p31590, A08p18550, A08p21210, A02p17510, BNapus_Darmor_BZH_scaffold_99p00200, C06p44100, C08p17460, C06p04240, A05p07280, C08p40050, A07p20940, C02p07480, C05p44150, A09p32420, C06p00520, C02p46400, C08p41860, A06p10030, A09p26630, C09p30570, C05p23820,
A02p09080, C07p50520, C07p27170, C08p29360, C02p06540, A10p19770, C04p59080, A03p04140, A05p19670, A02p05690, C04p41060, A07p01080, A07p23000, C09p35450, A08p02970, C04p52420, A09p00550, A02p22030, C08p07290, A09p28750, C02p56070, BNapus_Darmor_BZH_scaffold_38p00170, A08p21990, A07p42780, C02p27010,
A09p04750, C03p33010, C04p48910, A02p01290, A04p21150, A03p00290, A03p41480, A01p37630, A09p57060, A07p20200, C07p35590, C07p01960, C09p10350, A01p09630, C09p62670, A06p06570, A09p63500, A03p52870, C07p18030, C09p08940, A05p13080, C05p31470, A05p21350, A09p64790, A03p24140,
C06p19460, A09p47140, C04p55620, C09p48770, C08p14810, C04p61690, A10p08210, C01p24470, C03p24570, C02p59860, C09p06530, A04p07400, A05p07260, C02p51150, C05p44700, A02p19210, C03p32980, A08p05880, A09p59320, C05p03610, A04p27490, A09p28760, A07p27890, C02p05650, A07p04010,
C02p49920, A07p20540, A03p47110, A07p26350, C04p57320, A10p06560, C06p33890, C05p09530, C06p51270, A10p33740, A04p30450, A05p35760, C05p14570, A06p40220, A10p03400, C02p31220, A02p05580, C05p13960, C04p50220, A02p39750, A04p13160, C09p03810, C02p53220, A10p33640, C08p20830,
A07p33910, A01p02220, C06p29770, C04p45380, A02p31360, C05p11400, A07p30510, C03p01590, C03p18650, C04p20420, A09p08910, C09p22060, C04p14650, A03p42400, A05p06870, A10p31980, C09p05800, C03p54640, A06p01120, C08p16770, A09p49490, A08p21050, C07p12710, C08p36870, C06p53290,
C06p51390, C08p17470, C07p51470, C09p29850, C02p36890, A10p08460, A02p33150, C03p19930, A03p04910, C09p00810, A05p07270, A06p36740, C01p11980, A03p67090, C04p52460, C04p50350, C09p52220, A09p00840, A02p33270, A09p34500, C01p15180, A05p15950, A10p05860, C09p10470, C07p53920,
A06p05160, A09p58560, C07p24020, C01p34550, BNapus_Darmor_BZH_scaffold_78p00220, C05p30440, A07p19830, C01p15850, A03p21960, A01p40260, C04p64100, C07p56680, A07p31340, A09p30280, C08p20400, C04p08540, A02p27820, A05p01470, A01p23210, A02p24400, C06p45960, A05p18480, C09p31140, A05p41120, C02p58590,
A01p11630, C04p09560, A02p09430, A09p27960, A06p43240, A09p44650, A03p09740, A09p34100, A04p31260, A01p40470, A09p24470, C06p41340, A09p08790, C04p08140, C09p63940, A10p29090, A04p21370, C09p08870, C01p31710, C07p52170, C09p08910, A02p37070, A03p44170, C09p65030, C04p14950,
C08p53450, A06p35800, A08p06770, C05p61820, C08p53440, A02p36300, A04p27270, C07p42750, C01p11990, A01p12800, A08p21030, C02p61440, C05p07410, A10p20790, C03p04600, A09p23700, C08p38600, C03p83890, C09p33760, C05p08190, C06p18920, C09p20190, C04p48990, C05p19790, C05p18190,
A07p14040, C03p39250, C05p11060, A04p30920, C02p49120, A08p20240, C02p62470, A06p35200, A06p06130, C02p43950, A04p32670, A06p47900, C04p35870, C09p69480, A08p11070, A10p00260, C08p20590, A01p03590, C03p05060, C04p56050, A02p38610, C05p59100, A06p05750, A01p17830, A10p33700,
A09p60140, A02p01710, A09p64090, C04p24670, C01p13690, A08p08180, C03p00290, A04p06380, A01p11390, A06p38560, A07p37790, C08p06080, C02p63330, C04p50050, C05p43880, A09p05150, A02p26670, C06p29910, C02p57900, A01p10170, C07p51310, A04p15900, C08p39420, A01p07750, A06p36770,
C06p12390, C07p41780, C03p44790, A05p42080, C02p47070, A07p33600, C05p11800, A01p14940, C05p60300, A10p26500, A10p05570, C03p02210, C04p63710, C09p53690, C06p54190, C09p33100, A01p01040, A04p21880, A09p27300, A06p41900, A06p19700, C01p03490, A09p02430, C03p64010, A06p16770,
C02p06110, C04p15840, A01p11760, C03p07170, A10p21870, C03p38870, A09p68880, C03p83120, A09p14420, C02p12430, C09p65650, C03p80640, C09p38180, A03p15120, A03p29530, C04p21510, C01p24080, C03p07060, C03p32330, A01p00350, C09p59620, C08p49160, A09p68840, A10p25050, A02p39980,
A06p34570, C08p31070, C01p15640, C09p63410, A05p11460, A06p21620, A07p14050, C01p36130, A09p20050, A07p27910, A07p06990, C06p18950, A06p47890, BNapus_Darmor_BZH_scaffold_38p02260, A07p06900, C09p34620, A07p26880, A08p04190, A06p38320, A03p54670, C03p11660, A09p65990, C04p70210, C06p35150, C03p36440,
C09p13070, A02p31750, C01p00220, C04p26810, A06p16860, A01p36250, A05p38030, A06p38650, A04p26130, C07p48100, A07p40080, C09p22830, A10p12630, A09p03940, C07p60570, C02p32100, C04p65010, C07p48540, A08p23560, A07p08450, A02p42570, A08p33330, A09p23720, BNapus_Darmor_BZH_scaffold_122p00170, C01p49680,
C05p25880, C07p43480, A04p29170, A09p65290, C09p41790, C01p31660, A07p44440, A08p00400, C04p39900, A05p20970, C07p41790, C06p50650, A02p29100, A09p16620, C09p19020, A08p32990, A04p30430, C09p01110, C01p39130, C04p66380, C09p00030, C06p36540, A02p07080, C02p46950, C02p35230,
A04p05810, A02p24440, A08p28380, C09p37920, A09p26120, C04p64710, A08p24630, C08p42580, C05p30000, C05p27040, C01p17270, C05p52490, A10p16970, A01p34810, C02p43990, A05p06520, C08p45770, C06p51910, A09p28300, A08p35860, A03p39910, A05p40260, A04p13130, C01p35930, A05p43650,
C08p44520, A01p19330, A03p23110, C03p50340, A07p38040, A08p18250, A09p20430, A10p05920, C04p25770, C01p34100, C06p54180, A03p41780, A05p07860, A07p36720, C02p31800, A09p66720, A09p39520, A07p45340, C07p51460, C08p49250, C09p74950, C04p55470, C03p62600, C03p43250, A06p04260,
C03p72210, A07p30380, C08p40120, C04p36590, C02p28850, A09p41380, A07p26610, A09p62000, C05p31890, C03p48020, A07p12490, A10p12200, A08p14590, C04p10000, A10p05440, C04p65930, C04p46870, A05p07410, A06p30460, C09p25780, C02p48760, C01p42480, A03p18990, A07p43220, A05p07590,
C02p54620, A07p14320, A09p03090, A03p26950, A06p32200, A05p35370, C05p62030, C04p56960, A07p14230, C04p08580, C05p34010, C03p85000, A06p21210, C04p68820, C01p02290, A07p29700, C04p70360, A02p39000, C07p53690, C09p53530, C08p41610, C09p13430, C09p74660, C02p43910, C04p02310,
A08p00200, C05p63230, C04p63390, C03p77260, C01p52060, A09p39540, C06p26070, C07p17210, C03p06910, A02p29000, C09p62560, A02p14790, A06p05170, C07p60360, C03p11390, A03p00140, C07p21070, C03p35240, A06p05790, C08p47690, A01p11660, C03p71520, A02p30350, A08p31930, C04p66590,
C09p35880, A07p04120, A05p28330, C09p38540, A09p38730, C08p06530, A07p32960, C08p11030, BNapus_Darmor_BZH_scaffold_38p01620, A10p29360, C07p47930, A05p15260, A05p36710, C08p12360, C09p02530, A02p33490, A09p32810, C08p02750, C03p88710, A05p11310, C02p38500, A02p05520, A04p17010, C07p45220, C02p05500,
A02p22780, C06p53970, C07p37220, A06p09130, C04p53500, A08p14330, C01p42530, A06p12300, C08p41810, C04p00250, A09p37840, A06p16830, C03p74930, A04p05640, C07p06520, C01p28060, A09p47400, A06p45050, C01p42520, A01p25730, A02p38560, A04p00820, A08p05000, C09p62690, A09p11930,
A06p15640, C08p50180, A03p27390, A04p34810, C07p50630, A09p07800, C08p30980, A01p03480, C03p11320, C06p19400, C06p40140, A02p32580, C08p10420, A09p47760, A09p01020, C09p36530, A09p66020, C05p25130, C09p18060, A02p35730, C01p00500, A06p21300, A03p41470, C04p20220, A08p05780,
C06p29080, A01p14310, C05p63270, C07p60420, C05p31060, A03p51110, A01p16900, C09p46110, A08p05030, C05p14590, A09p64490, A06p47220, C06p52460, C03p60720, A09p35410, C09p17340, A01p29110, C09p56410, A09p09010, A10p07330, C02p18190, C07p13240, C04p00810, C01p36090, A06p30970

MapMan bin: Solute transport
Identifier: 24
Child terms with annotated genes: Solute transport > primary active transport (596); Solute transport > carrier-mediated transport (2689); Solute transport > channels (589); Solute transport > porins (52)
